EMBL GEMs Methylomicrobium alcaliphilum 20Z: Oxidative Phosphorylation
Organism: Methylomicrobium alcaliphilum 20Z
16 reactions and 29 genes.
The model file names no subsystems; reactions are grouped by the subsystem or pathway that their identifiers have in BiGG, VMH, KEGG or MetaCyc, so a group may be only a fragment of its pathway.

1. ATP synthase (four protons for one ATP) (periplasm) (ATPS4rpp), EC 3.6.3.14
   ADP [cytosol] + Phosphate [cytosol] + 4 H+ [periplasm] → ATP [cytosol] + 3 H+ [cytosol] + H2O [cytosol]
   Genes: WP_014146838.1 and WP_014146839.1 and WP_014146840.1 and WP_014146841.1 and WP_014146842.1 and WP_014146843.1 and WP_014146844.1 and WP_046060932.1

2. Calcium transport via ABC system (CA2abc), EC 3.6.3.8
   ATP [cytosol] + H2O [cytosol] + Calcium [extracellular space] → ADP [cytosol] + Calcium [cytosol] + H+ [cytosol] + Phosphate [cytosol]
   Genes: WP_014149022.1

3. Cytochrome oxidase bd (ubiquinol-8: 2 protons) (CYTBD)
   2 H+ [cytosol] + 0.5 O2 [cytosol] + Ubiquinol-8 [cytosol] → H2O [cytosol] + Ubiquinone-8 [cytosol] + 2 H+ [extracellular space]
   Genes: WP_014146783.1 and WP_014146784.1

4. Cytochrome oxidase bd (menaquinol-8: 2 protons) (periplasm) (CYTBD2pp)
   2 H+ [cytosol] + Menaquinol 8 [cytosol] + 0.5 O2 [cytosol] → H2O [cytosol] + Menaquinone 8 [cytosol] + 2 H+ [periplasm]
   Genes: WP_014146783.1 and WP_014146784.1

5. Cytochrome oxidase bd (ubiquinol-8: 2 protons) (periplasm) (CYTBDpp)
   2 H+ [cytosol] + 0.5 O2 [cytosol] + Ubiquinol-8 [cytosol] → H2O [cytosol] + Ubiquinone-8 [cytosol] + 2 H+ [periplasm]
   Genes: WP_014146783.1 and WP_014146784.1

6. Glucose dehydrogenase (ubiquinone-8 as acceptor) (periplasm) (GLCDpp)
   Ubiquinone-8 [cytosol] + D-Glucose [periplasm] + H2O [periplasm] → Ubiquinol-8 [cytosol] + D-Gluconate [periplasm] + H+ [periplasm]
   Genes: WP_014149637.1

7. NADH dehydrogenase (ubiquinone-8 ) (NADH5)
   H+ + Nicotinamide adenine dinucleotide - reduced + Ubiquinone-8 → Nicotinamide adenine dinucleotide + Ubiquinol-8  (cytosol)
   Genes: WP_014147774.1

8. NADPH Quinone Reductase (Ubiquinone-8) (NADPHQR2)
   H+ + Nicotinamide adenine dinucleotide phosphate - reduced + Ubiquinone-8 → Nicotinamide adenine dinucleotide phosphate + Ubiquinol-8  (cytosol)
   Genes: WP_046061031.1

9. NAD transhydrogenase (NADTRHD), EC 1.6.1.3
   Nicotinamide adenine dinucleotide + Nicotinamide adenine dinucleotide phosphate - reduced → Nicotinamide adenine dinucleotide - reduced + Nicotinamide adenine dinucleotide phosphate  (cytosol)
   Genes: WP_014149091.1 and WP_026130081.1

10. Nitrite Reductase (NADH) (NTRIR2x), EC 1.7.1.4
   5 H+ + 3 Nicotinamide adenine dinucleotide - reduced + Nitrite → 2 H2O + 3 Nicotinamide adenine dinucleotide + Ammonium  (cytosol)
   Genes: WP_014147762.1 and WP_014147763.1

11. QRr
   H+ + Nicotinamide adenine dinucleotide phosphate - reduced + Ubiquinone → Nicotinamide adenine dinucleotide phosphate + Ubiquinol  (cytosol)
   Genes: WP_014147369.1

12. NAD(P) transhydrogenase (THD2), EC 1.6.1.1
   Nicotinamide adenine dinucleotide - reduced [cytosol] + Nicotinamide adenine dinucleotide phosphate [cytosol] + 2 H+ [extracellular space] → 2 H+ [cytosol] + Nicotinamide adenine dinucleotide [cytosol] + Nicotinamide adenine dinucleotide phosphate - reduced [cytosol]
   Genes: WP_014149091.1 and WP_026130081.1

13. NAD(P) transhydrogenase (periplasm) (THD2pp), EC 1.6.1.1
   Nicotinamide adenine dinucleotide - reduced [cytosol] + Nicotinamide adenine dinucleotide phosphate [cytosol] + 2 H+ [periplasm] → 2 H+ [cytosol] + Nicotinamide adenine dinucleotide [cytosol] + Nicotinamide adenine dinucleotide phosphate - reduced [cytosol]
   Genes: WP_014149091.1 and WP_026130081.1

14. Thioredoxin reductase (NADPH) (TRDR), EC 1.8.1.9
   H+ + Nicotinamide adenine dinucleotide phosphate - reduced + Oxidized thioredoxin → Nicotinamide adenine dinucleotide phosphate + Reduced thioredoxin  (cytosol)
   Genes: WP_014147330.1 or (WP_014147330.1 and WP_014148757.1) or (WP_014147330.1 and WP_014150366.1)

15. CYO1b
   0.5 O2 + 2 Ferrocytochrome c C42H53FeN8O6S2 → H2O + 2 Ferricytochrome c  (cytosol)
   Genes: WP_014148774.1 and WP_014148775.1 and WP_014148776.1 and WP_014148777.1

16. CYO1 KT (CYO1_KT)
   2 H+ [cytosol] + Ubiquinol-8 [cytosol] + 2 Ferricytochrome c [cytosol] → Ubiquinone-8 [cytosol] + 2 H+ [periplasm] + 2 Ferrocytochrome c C42H53FeN8O6S2 [cytosol]
   Genes: WP_014147133.1 and WP_014147134.1 and WP_014147135.1